Carbohydrate-active enzymes of one genome, by CAZy family (locus or protein name [GenBank protein]).
Glycoside Hydrolases (GH) in 36 proteins; GlycosylTransferases (GT) in 80 proteins; Polysaccharide Lyases (PL) in 1 proteins; Carbohydrate Esterases (CE) in 7 proteins; Carbohydrate-Binding Modules (CBM) in 4 proteins

GH3
  A6B35_21190 [ANT52222.1]
GH4
  A6B35_27230 [ANT53302.1]
  A6B35_27255 [ANT53307.1]
GH5
  A6B35_01910 [ANT48779.1]
  A6B35_23910 [ANT52717.1]
GH12
  A6B35_33930 [ANT54932.1]
GH13
  A6B35_12235 [ANT50629.1]
  A6B35_05950 [ANT49519.1]
GH15
  A6B35_02955 [ANT48967.1]
GH16
  A6B35_27220 [ANT53300.1]
  A6B35_06540 [ANT49621.1]
GH23
  A6B35_12855 [ANT50740.1]
  A6B35_01565 [ANT48714.1]
  A6B35_30145 [ANT54318.1]
  A6B35_30115 [ANT54312.1]
  A6B35_23050 [ANT52562.1]
  A6B35_25990 [ANT54146.1]
GH25
  A6B35_18060 [ANT51664.1]
  A6B35_12870 [ANT50742.1]
  A6B35_11675 [ANT50531.1]
  A6B35_23085 [ANT52568.1]
GH102
  A6B35_03895 [ANT49137.1]
GH103
  A6B35_07430 [ANT49779.1]
  A6B35_27925 [ANT54170.1]
  A6B35_23090 [ANT52569.1]
  A6B35_03485 [ANT49063.1]
GH127
  A6B35_16365 [ANT51362.1]
GH144
  A6B35_26145 [ANT53103.1]
  A6B35_08640 [ANT49991.1]
GH176
  A6B35_23795 [ANT52697.1]
GHnc
  A6B35_27595 [ANT53371.1]
  A6B35_23340 [ANT52613.1]
GT1
  A6B35_00005 [ANT53715.1]
  A6B35_00895 [ANT48589.1]
  A6B35_29420 [ANT53709.1]
  A6B35_00885 [ANT48587.1]
GT2
  A6B35_32415 [ANT54692.1]
  A6B35_06580 [ANT49627.1]
  A6B35_06780 [ANT49661.1]
  A6B35_06590 [ANT49629.1]
  A6B35_00695 [ANT48554.1]
  A6B35_08030 [ANT49888.1]
  A6B35_09040 [ANT50060.1]
  A6B35_27370 [ANT53330.1]
  A6B35_14275 [ANT51001.1]
  A6B35_18560 [ANT51760.1]
  A6B35_05020 [ANT49344.1]
  A6B35_14270 [ANT51000.1]
  A6B35_27365 [ANT53329.1]
  A6B35_16315 [ANT53990.1]
  A6B35_13520 [ANT50863.1]
  A6B35_15580 [ANT51233.1]
  A6B35_05260 [ANT49388.1]
  A6B35_09975 [ANT53877.1]
  A6B35_06585 [ANT49628.1]
  A6B35_18555 [ANT54021.1]
  A6B35_21495 [ANT54077.1]
  A6B35_12135 [ANT50610.1]
  A6B35_09970 [ANT50226.1]
  A6B35_13485 [ANT50856.1]
  A6B35_14310 [ANT51007.1]
  A6B35_06530 [ANT49620.1]
  A6B35_04190 [ANT49190.1]
GT2+CEnc
  A6B35_00995 [ANT48609.1]
GT2+GT4+GT4
  A6B35_12090 [ANT50601.1]
GT4
  A6B35_23800 [ANT52698.1]
  A6B35_00065 [ANT48456.1]
  A6B35_00925 [ANT48595.1]
  A6B35_26320 [ANT53135.1]
  A6B35_23895 [ANT52714.1]
  A6B35_17310 [ANT51529.1]
  A6B35_06560 [ANT49625.1]
  A6B35_00890 [ANT48588.1]
  A6B35_03510 [ANT49068.1]
  A6B35_03565 (fragment) [ANT49078.1]
  A6B35_09965 [ANT50225.1]
  A6B35_06335 [ANT49588.1]
  A6B35_15585 [ANT51234.1]
GT4+GT2
  A6B35_13495 [ANT50858.1]
  A6B35_13480 [ANT50855.1]
GT5
  A6B35_12220 [ANT50626.1]
GT9
  A6B35_28990 [ANT53630.1]
  A6B35_12010 [ANT53918.1]
  A6B35_26100 [ANT53094.1]
  A6B35_26105 [ANT53095.1]
GT10
  A6B35_15590 [ANT51235.1]
GT19
  A6B35_18830 [ANT51808.1]
GT20
  A6B35_23790 [ANT52696.1]
GT21
  A6B35_07980 [ANT49879.1]
GT25
  A6B35_20115 [ANT52033.1]
  A6B35_06800 [ANT49665.1]
GT26
  A6B35_23875 [ANT54105.1]
  A6B35_09050 [ANT50062.1]
GT28
  A6B35_22980 [ANT52549.1]
GT30
  A6B35_16455 [ANT51376.1]
GT32+GT62
  A6B35_06430 [ANT49605.1]
GT35
  A6B35_12205 [ANT50623.1]
GT51
  A6B35_01545 [ANT53742.1]
  A6B35_12555 [ANT50685.1]
  A6B35_20160 [ANT52042.1]
  A6B35_28985 [ANT53629.1]
  A6B35_23380 [ANT52621.1]
GT84+GH189+GH94
  A6B35_16670 [ANT51417.1]
GT119
  A6B35_22985 [ANT52550.1]
GT121
  A6B35_12150 [ANT50613.1]
GTnc
  A6B35_12095 [ANT50602.1]
  A6B35_11545 [ANT53906.1]
  A6B35_06435 [ANT49606.1]
PL38
  A6B35_28030 [ANT53450.1]
CE4
  A6B35_10510 [ANT50323.1]
  A6B35_10415 [ANT50306.1]
  A6B35_05850 [ANT49499.1]
  A6B35_32420 [ANT54693.1]
CE9
  A6B35_06130 [ANT49552.1]
CE11
  A6B35_22945 [ANT52542.1]
CBM48+GH13
  A6B35_12230 [ANT50628.1]
  A6B35_12210 [ANT50624.1]
CBM50
  A6B35_13125 [ANT50790.1]
CBM50+CBM50
  A6B35_21145 [ANT52214.1]

Together, these records describe Mesorhizobium amorphae CCNWGS0123.